Nucleotide excision repair - Pseudomonas tremae
KEGG pathway ptre03420
Organism: Pseudomonas tremae (Prokaryotes > Bacteria > other Gammaproteobacteria > Pseudomonas)
Derived from the reference map by orthology, which does not show that the pathway is active here.
Only part of this genome's gene assignments is listed here.
Class: Genetic Information Processing > Replication and repair

Genes
ligA (I9H09_09675): NAD-dependent DNA ligase LigA [K01972; EC 6.5.1.2]
ligB (I9H09_23440): NAD-dependent DNA ligase LigB [K01972; EC 6.5.1.2]
polA (I9H09_01775): DNA polymerase I [K02335; EC 2.7.7.7]
uvrD (I9H09_00530): DNA helicase II [K03657; EC 5.6.2.4]
uvrA (I9H09_03420): excinuclease ABC subunit UvrA [K03701]
uvrB (I9H09_15790): excinuclease ABC subunit UvrB [K03702]
uvrC (I9H09_12060): excinuclease ABC subunit UvrC [K03703]
mfd (I9H09_16165): transcription-repair coupling factor [K03723; EC 5.6.2.4]
I9H09_11985: ATP-dependent DNA helicase [K10844; EC 5.6.2.3]
